Two-component system - Halarcobacter anaerophilus
KEGG pathway aana02020
Organism: Halarcobacter anaerophilus (Prokaryotes > Bacteria > Campylobacterota > Halarcobacter)
Derived from the reference map by orthology, which does not show that the pathway is active here.
Class: Environmental Information Processing > Signal transduction

[Interactions and regulation (reference wiring, genes placed by orthology)]
- Key: -> activation, -| inhibition, => induced expression, =| repressed expression, --- binding, -+- dissociation, ..> indirect effect, -/- lost interaction, ... state change.
- AANAER_1238 [nreC] => AANAER_1238 [nreC]
- glnD -> AANAER_2681 [glnB]/AANAER_2683 [glnB]
- Succinate/(S)-Malate/L-Aspartate is linked to ttrS group (ttrS, AANAER_0339 [dctB], AANAER_1031 [dctB], AANAER_1365 [dctB], AANAER_1457 [dctB], AANAER_1810 [dctB], AANAER_1972 [dctB], AANAER_2095 [dctB]) (relation type not given)
- Hydrogen is linked to AANAER_1108 [hupU] (relation type not given)
- the complex of cheA/AANAER_0480 [cheA] + AANAER_0060 [mcp] group (AANAER_0060 [mcp], AANAER_0546 [mcp], AANAER_0608 [mcp], AANAER_0743 [mcp], AANAER_0800 [mcp], AANAER_0813 [mcp], AANAER_0845 [mcp], AANAER_0904 [mcp], AANAER_1037 [mcp], AANAER_1284 [mcp], AANAER_1327 [mcp], AANAER_1643 [mcp], AANAER_1662 [mcp], AANAER_1974 [mcp], AANAER_2111 [mcp], AANAER_2324 [mcp], AANAER_2425 [mcp], AANAER_2443 [mcp], AANAER_2652 [mcp], AANAER_2735 [mcp]) + cheW -> cheY1/cheY2/AANAER_0482 [cheY]; cheB; cheV (phosphorylation)
- cheB -| AANAER_0060 [mcp] group (demethylation)
- cheR -> AANAER_0060 [mcp] group (methylation)

[Genes]
- pstS (AANAER_0282): phosphate ABC transporter, periplasmic phosphate-binding protein [K02040]
- htrA (AANAER_2747): periplasmic heat shock serine protease HtrA, Do family [K04771; EC 3.4.21.107]
- AANAER_0185: outer membrane efflux protein, TolC family, putative CusC [K07796]
- AANAER_0184: putative copper/silver efflux system, membrane fusion protein CusB [K07798]
- AANAER_0183: CusA family copper/silver efflux pump [K07787]
- AANAER_0633: putative flagellin [K02406]
- AANAER_1716: putative flagellar protein [K02406]
- flaA (AANAER_2779): flagellin [K02406]
- flaB (AANAER_2780): flagellin [K02406]
- motAII (AANAER_2396): flagellar motor stator protein [K02556]
- dnaA (AANAER_0001): chromosomal replication initiator protein [K02313]
- AANAER_1645: two-component system response regulator [K18344]
- AANAER_0669: two-component system response regulator [K18987]
- AANAER_0385: two-component system sensor histidine kinase [K13533; EC 2.7.13.3]
- AANAER_0601: PAS sensor-containing two-component system histidine kinase [K13533; EC 2.7.13.3]
- AANAER_1374: putative CoA ester lyase [K01644; EC 4.1.3.34]
- AANAER_1377: putative (3S)-malyl-CoA thioesterase [K01644; EC 4.1.3.34]
- AANAER_0384: anaerobic C4-dicarboxylate transporter, DcuA/DcuB family [K07792]
- AANAER_1805: major facilitator superfamily transporter [K08177]
- AANAER_1395: BvgS-like domain-containing two-component system sensor histidine kinase (PAS domain) [K07679; EC 2.7.13.3]
- AANAER_2444: BvgS-like domain-containing signal transduction sensor histidine kinase (PAS domain) [K07679; EC 2.7.13.3]
- AANAER_1238: DNA-binding response regulator, NarL/FixJ family [K07696]
- glnD (AANAER_2687): protein-P-II uridylyltransferase [K00990; EC 2.7.7.59]
- AANAER_2681: nitrogen regulatory protein P-II, GlnB/GlnK [K04751]
- AANAER_2683: nitrogen regulatory protein P-II, GlnB/GlnK [K04751]
- glnA (AANAER_2505): glutamine synthetase [K01915; EC 6.3.1.2]
- nifA (AANAER_0067): Nif-specific transcriptional regulator [K02584]
- AANAER_0339: putative signal transduction sensor histidine kinase [K10125; EC 2.7.13.3]
- AANAER_1031: Cache sensor-containing signal transduction histidine kinase [K10125; EC 2.7.13.3]
- ttrS (AANAER_1200): two-component system sensor histidine kinase [K10125; EC 2.7.13.3]
- AANAER_1365: Cache sensor-containing signal transduction histidine kinase [K10125; EC 2.7.13.3]
- AANAER_1457: PAS sensor-containing two-component system histidine kinase [K10125; EC 2.7.13.3]
- AANAER_1810: two-component system sensor histidine kinase [K10125; EC 2.7.13.3]
- AANAER_1972: two-component system sensor histidine kinase [K10125; EC 2.7.13.3]
- AANAER_2095: Cache sensor-containing two-component system histidine kinase [K10125; EC 2.7.13.3]
- rpoN (AANAER_0087): RNA polymerase sigma54 factor [K03092]
- AANAER_1108: [Ni-Fe] hydrogenase, small subunit [K23548; EC 1.12.99.6]
- hyaC (AANAER_1112): [Ni-Fe] hydrogenase, cytochrome b subunit [K03620]
- hydC (AANAER_1117): [Ni-Fe] hydrogenase, cytochrome b subunit [K03620]
- cheR (AANAER_1574): MCP protein methyltransferase [K00575; EC 2.1.1.80]
- AANAER_0060: MCP-domain signal transduction protein [K03406]
- AANAER_0546: PAS sensor-containing MCP-domain signal transduction protein [K03406]
- AANAER_0608: Cache sensor-containing MCP-domain signal transduction protein [K03406]
- AANAER_0743: Cache sensor-containing MCP-domain signal transduction protein (chemoreceptor zinc-binding domain) [K03406]
- AANAER_0800: Cache sensor-containing MCP-domain signal transduction protein [K03406]
- AANAER_0813: MCP-domain signal transduction protein [K03406]
- AANAER_0845: PAS sensor-containing MCP-domain signal transduction protein [K03406]
- AANAER_0904: MCP-domain signal transduction protein [K03406]
- AANAER_1037: Cache sensor-containing MCP-domain signal transduction protein [K03406]
- AANAER_1284: MCP-domain signal transduction protein [K03406]
- AANAER_1327: 4HB sensor-containing MCP-domain signal transduction protein [K03406]
- AANAER_1643: MCP-domain signal transduction protein [K03406]
- AANAER_1662: 4HB sensor-containing MCP-domain signal transduction protein [K03406]
- AANAER_1974: MCP-domain signal transduction protein [K03406]
- AANAER_2111: MCP-domain signal transduction protein [K03406]
- AANAER_2324: 4HB sensor-containing MCP-domain signal transduction protein [K03406]
- AANAER_2425: Cache sensor-containing MCP-domain signal transduction protein [K03406]
- AANAER_2443: Cache sensor-containing MCP-domain signal transduction protein [K03406]
- AANAER_2652: MCP-domain signal transduction protein [K03406]
- AANAER_2735: MCP-domain signal transduction protein [K03406]
- cheW (AANAER_0610): purine-binding chemotaxis protein CheW [K03408]
- AANAER_0480: putative chemotaxis protein histidine kinase CheA [K03407; EC 2.7.13.3]
- cheA (AANAER_1575): chemotaxis sensory histidine kinase [K03407; EC 2.7.13.3]
- AANAER_0482: response regulator receiver domain-containing protein [K03413]
- cheY1 (AANAER_1576): chemotaxis regulatory protein [K03413]
- cheY2 (AANAER_2408): chemotaxis regulatory protein [K03413]
- cheB (AANAER_1572): MCP protein-glutamate methylesterase (signal receiver domain) [K03412; EC 3.1.1.61, 3.5.1.44]
- cheV (AANAER_0837): chemotaxis signal transduction protein CheV [K03415]
- AANAER_0042: TRAP transporter, substrate binding protein, DctP family [K11688]
- AANAER_0148: TRAP transporter, substrate binding protein, DctP family [K11688]
- AANAER_0165: TRAP transporter, substrate binding protein, DctP family [K11688]
- AANAER_2082: TRAP transporter, substrate binding protein, DctP family [K11688]
- AANAER_2083: TRAP transporter, substrate binding protein, DctP family [K11688]
- AANAER_0043: TRAP transporter, small permease subunit [K11689]
- AANAER_0147: TRAP transporter, small permease subunit [K11689]
- AANAER_2084: TRAP transporter, small permease subunit [K11689]
- AANAER_0044: TRAP transporter, large permease subunit [K11690]
- AANAER_0146: TRAP transporter, large permease subunit [K11690]
- AANAER_2085: TRAP transporter, large permease subunit [K11690]
- ttrA (AANAER_1197): tetrathionate reductase TtrABC, subunit [K08357]
- ttrB (AANAER_1199): tetrathionate reductase TtrABC, subunit [K08358]
- ttrC (AANAER_1198): tetrathionate reductase TtrABC, subunit [K08359]
